Organism: Medicago truncatula
Source: PlantRegMap
Method: promoter motif matches that lie in conserved elements or pass the FunTFBS conservation filter

Targets with a functional binding site (FunTFBS) (32):
Medtr6g027540, Medtr0475s0030, Medtr5g006110, Medtr7g095620, Medtr2g105150, Medtr1g066460, Medtr1g072720, Medtr5g023030, Medtr3g088620, Medtr1g061270, Medtr7g092580, Medtr3g012320, Medtr6g017000, Medtr7g016010, Medtr2g034340, Medtr4g121940, Medtr2g005420, Medtr2g089815, Medtr8g094650, Medtr2g018660, Medtr8g069250, Medtr5g006200, Medtr8g063500, Medtr1g103050, Medtr4g031950,
Medtr7g026400, Medtr4g080790, Medtr4g113650, Medtr5g038620, Medtr8g015140, Medtr1g094680, Medtr4g113600

Targets with a motif in a conserved element (180):
Medtr7g035460 Medtr1g099500 Medtr8g470090 Medtr6g016575 Medtr5g006670 Medtr5g020860 Medtr4g097440 Medtr3g110082 Medtr0052s0080 Medtr2g104410 Medtr0515s0020 Medtr0027s0140 Medtr3g014000 Medtr4g064873 Medtr2g006520 Medtr0052s0070 Medtr7g077420 Medtr1g095600 Medtr4g117010 Medtr0082s0270 Medtr0055s0120 Medtr2g010020 Medtr3g096960 Medtr0082s0100 Medtr1g062200
Medtr3g101260 Medtr2g030170 Medtr8g013920 Medtr4g068790 Medtr2g094210 Medtr1g012620 Medtr6g009320 Medtr0052s0100 Medtr3g467060 Medtr6g477860 Medtr3g073240 Medtr2g079030 Medtr4g127120 Medtr3g088400 Medtr7g086070 Medtr3g040430 Medtr8g103480 Medtr2g096150 Medtr7g095170 Medtr6g465010 Medtr5g083120 Medtr1g053470 Medtr4g084970 Medtr2g026595 Medtr1g059990
Medtr1g098320 Medtr4g090890 Medtr2g027300 Medtr1g072610 Medtr4g122520 Medtr2g037415 Medtr2g011660 Medtr3g113800 Medtr1g018940 Medtr2g079430 Medtr5g086100 Medtr7g011820 Medtr8g039420 Medtr3g110630 Medtr4g102010 Medtr5g035370 Medtr8g065900 Medtr3g065000 Medtr4g037470 Medtr3g035490 Medtr3g072340 Medtr3g053980 Medtr4g089025 Medtr6g011180 Medtr3g074050
Medtr5g009080 Medtr8g102820 Medtr1g071250 Medtr2g022880 Medtr0082s0080 Medtr4g008100 Medtr3g011050 Medtr3g034100 Medtr2g438220 Medtr5g092980 Medtr3g073530 Medtr8g010730 Medtr4g087670 Medtr3g435480 Medtr3g102940 Medtr5g055890 Medtr0019s0120 Medtr1g022225 Medtr3g105200 Medtr1g110840 Medtr0055s0090 Medtr4g051555 Medtr4g065670 Medtr4g132040 Medtr1g069005
Medtr4g091730 Medtr8g063410 Medtr1g076150 Medtr8g079020 Medtr2g055030 Medtr6g036520 Medtr0082s0290 Medtr6g465000 Medtr4g459430 Medtr3g069510 Medtr7g081715 Medtr8g089970 Medtr1g063240 Medtr1g008765 Medtr8g077300 Medtr6g072290 Medtr1g072600 Medtr6g453130 Medtr2g012300 Medtr1g063230 Medtr4g053880 Medtr4g076920 Medtr1g030060 Medtr7g113740 Medtr6g071925
Medtr3g110395 Medtr2g033610 Medtr0002s0100 Medtr5g098825 Medtr2g016030 Medtr5g083030 Medtr1g072300 Medtr5g043010 Medtr4g088150 Medtr8g042960 Medtr2g104910 Medtr4g116740 Medtr4g065445 Medtr3g084830 Medtr2g022860 Medtr4g124790 Medtr3g069030 Medtr1g102580 Medtr3g113880 Medtr2g013490 Medtr5g083960 Medtr0082s0280 Medtr6g011110 Medtr5g061930 Medtr1g062090
Medtr1g097390 Medtr2g096630 Medtr5g018210 Medtr1g043050 Medtr1g082760 Medtr4g131370 Medtr3g075260 Medtr3g095540 Medtr5g037390 Medtr5g021520 Medtr1g094145 Medtr4g131890 Medtr1g102300 Medtr4g097640 Medtr0082s0090 Medtr5g013730 Medtr7g093770 Medtr7g102770 Medtr7g099475 Medtr0082s0260 Medtr7g101860 Medtr3g110132 Medtr7g062260 Medtr6g054150 Medtr2g016870
Medtr2g100350 Medtr6g054080 Medtr5g043000 Medtr3g011840 Medtr4g123910

Regulon: Medtr1g090723 targets
